Alanine and Aspartate Metabolism in Mycobacterium mantenii DSM 45255
Subsystem of EMBL GEMs Mycobacterium mantenii DSM 45255, a genome-scale metabolic model of Mycobacterium mantenii DSM 45255. It holds 6 reactions and 9 genes.
The model file names no subsystems; reactions are grouped by the subsystem or pathway that their identifiers have in BiGG, VMH, KEGG or MetaCyc, so a group may be only a fragment of its pathway.

1. Alanine racemase, EC 5.1.1.1
   L-Alanine <=> D-Alanine  (cytosol)
   Genes: WP_083093483.1

2. L-alanine transaminase, EC 2.6.1.2
   2-Oxoglutarate + L-Alanine <=> L-Glutamate + Pyruvate  (cytosol)
   Genes: WP_083095341.1

3. Aspartate transaminase, EC 2.6.1.1
   2-Oxoglutarate + L-Aspartate <=> L-Glutamate + Oxaloacetate  (cytosol)
   Genes: WP_083094130.1 or WP_083095341.1 or WP_083095434.1 or WP_083098458.1

4. L-asparaginase, EC 3.5.1.38
   L-Asparagine + H2O => L-Aspartate + Ammonium  (cytosol)
   Genes: WP_083094149.1

5. Asparagine synthase (glutamine-hydrolysing), EC 6.3.5.4
   L-Aspartate + ATP + L-Glutamine + H2O => AMP + L-Asparagine + L-Glutamate + H+ + Diphosphate  (cytosol)
   Genes: WP_083095264.1 or WP_083099980.1

6. L-aspartate oxidase, EC 1.4.3.2
   L-Aspartate + H2O + O2 => Hydrogen peroxide + Ammonium + Oxaloacetate  (cytosol)
   Genes: WP_083094112.1

Genes: WP_083093483.1, WP_083095341.1, WP_083094149.1, WP_083095264.1, WP_083099980.1, WP_083094112.1, WP_083094130.1, WP_083095434.1, WP_083098458.1